L-threonine biosynthesis in Halosimplex carlsbadense 2-9-1

Class: Amino-acid biosynthesis. Proteins placed by automatic annotation (unreviewed entries).

Sub-pathway: L-threonine from L-aspartate
Step 1 of 5: aspartate kinase (EC 2.7.2.4). Genes: C475_04935 (M0D0C6)
  L-aspartate + ATP = 4-phospho-L-aspartate + ADP [RHEA:23776]
Step 4 of 5: homoserine kinase (EC 2.7.1.39). Genes: thrB (C475_14753, M0CJU2)
  L-homoserine + ATP = O-phospho-L-homoserine + ADP + H(+) [RHEA:13985]

Not placed at a step:
Other members. Genes: C475_17923 (M0CGK3), C475_02548 (M0D4A4)
